# Peroxisome - Lottia gigantea (owl limpet)
KEGG pathway lgi04146
Organism: Lottia gigantea (owl limpet) (Eukaryotes > Animals > other Protostomes > Mollusks)
Derived from the reference map by orthology, which does not show that the pathway is active here.
Class: Cellular Processes > Transport and catabolism

[Interactions and regulation (reference wiring, genes placed by orthology)]
LOTGIDRAFT_62194 [PEX1] is linked to LOTGIDRAFT_138655 [PEX6] (relation type not given).
LOTGIDRAFT_138655 [PEX6] is linked to LOTGIDRAFT_228796 [PEX26] (relation type not given).
LOTGIDRAFT_144806 [PEX7] is linked to LOTGIDRAFT_209637 [PEX5] (relation type not given).
LOTGIDRAFT_209637 [PEX5] is linked to LOTGIDRAFT_84087 [PEX14] (relation type not given).
LOTGIDRAFT_120815 [PEX13] is linked to LOTGIDRAFT_84087 [PEX14] (relation type not given).

[Genes]
LOTGIDRAFT_208740: hypothetical protein [K13335]
LOTGIDRAFT_157859: hypothetical protein [K13336]
LOTGIDRAFT_185973: hypothetical protein [K13337]
LOTGIDRAFT_206931: hypothetical protein [K05677; EC 7.6.2.4]
LOTGIDRAFT_62194: hypothetical protein [K13338; EC 3.6.4.-]
LOTGIDRAFT_138655: hypothetical protein [K13339; EC 3.6.4.-]
LOTGIDRAFT_228796: hypothetical protein [K13340]
LOTGIDRAFT_144806: hypothetical protein [K13341]
LOTGIDRAFT_209637: hypothetical protein [K13342]
LOTGIDRAFT_84087: hypothetical protein [K13343]
LOTGIDRAFT_120815: hypothetical protein [K13344]
LOTGIDRAFT_136681: hypothetical protein [K13345]
LOTGIDRAFT_237439: hypothetical protein [K13346; EC 2.3.2.27]
LOTGIDRAFT_169113: hypothetical protein [K06664; EC 2.3.2.27, 2.3.2.36]
LOTGIDRAFT_208879: hypothetical protein [K13347]
LOTGIDRAFT_112617: hypothetical protein [K13348]
LOTGIDRAFT_143853: hypothetical protein [K13348]
LOTGIDRAFT_159501: hypothetical protein [K13350]
LOTGIDRAFT_139407: hypothetical protein [K13352]
LOTGIDRAFT_208523: hypothetical protein [K13352]
LOTGIDRAFT_235958: hypothetical protein [K13353]
LOTGIDRAFT_183558: hypothetical protein [K13354]
LOTGIDRAFT_96832: hypothetical protein [K13354]
LOTGIDRAFT_207618: hypothetical protein [K12261; EC 4.1.2.63]
LOTGIDRAFT_193764: hypothetical protein [K01796; EC 5.1.99.4]
LOTGIDRAFT_202643: hypothetical protein [K00477; EC 1.14.11.18]
LOTGIDRAFT_105863: hypothetical protein [K00232; EC 1.3.3.6]
LOTGIDRAFT_127454: hypothetical protein [K00232; EC 1.3.3.6]
LOTGIDRAFT_159357: hypothetical protein [K00232; EC 1.3.3.6]
LOTGIDRAFT_212832: hypothetical protein [K00232; EC 1.3.3.6]
LOTGIDRAFT_157973: hypothetical protein [K12405; EC 1.1.1.-, 4.2.1.107, 4.2.1.119]
LOTGIDRAFT_199394: hypothetical protein [K08764; EC 2.3.1.176]
LOTGIDRAFT_208622: hypothetical protein [K08764; EC 2.3.1.176]
LOTGIDRAFT_125734: hypothetical protein [K00659; EC 2.3.1.65, 3.1.2.27, 3.1.2.2]
LOTGIDRAFT_202473: hypothetical protein [K07514; EC 4.2.1.17, 1.1.1.35, 5.3.3.8]
LOTGIDRAFT_134529: hypothetical protein [K07513; EC 2.3.1.16]
LOTGIDRAFT_229651: hypothetical protein [K13237; EC 1.3.1.124]
LOTGIDRAFT_232526: hypothetical protein [K12663; EC 5.3.3.21]
LOTGIDRAFT_124414: hypothetical protein [K05676; EC 7.6.2.4]
LOTGIDRAFT_215742: hypothetical protein [K05678; EC 7.6.2.8]
LOTGIDRAFT_205986: hypothetical protein [K01897; EC 6.2.1.3]
LOTGIDRAFT_211037: hypothetical protein [K01897; EC 6.2.1.3]
LOTGIDRAFT_211040: hypothetical protein [K01897; EC 6.2.1.3]
LOTGIDRAFT_211044: hypothetical protein [K01897; EC 6.2.1.3]
LOTGIDRAFT_216255: hypothetical protein [K01897; EC 6.2.1.3]
LOTGIDRAFT_183947: hypothetical protein [K07753; EC 1.3.1.38]
LOTGIDRAFT_178218: hypothetical protein [K13239; EC 5.3.3.8]
LOTGIDRAFT_67762: hypothetical protein [K17879; EC 3.6.1.77]
LOTGIDRAFT_125016: hypothetical protein [K03426; EC 3.6.1.22]
LOTGIDRAFT_191687: hypothetical protein [K13355; EC 3.6.1.77]
LOTGIDRAFT_149477: hypothetical protein [K11992; EC 3.1.2.27]
LOTGIDRAFT_229801: hypothetical protein [K11992; EC 3.1.2.27]
LOTGIDRAFT_137716: hypothetical protein [K00624; EC 2.3.1.7]
LOTGIDRAFT_226052: hypothetical protein [K05940; EC 2.3.1.137]
LOTGIDRAFT_106236: hypothetical protein [K01578; EC 4.1.1.9]
LOTGIDRAFT_159917: hypothetical protein [K00649; EC 2.3.1.42]
LOTGIDRAFT_230434: hypothetical protein [K00803; EC 2.5.1.26]
LOTGIDRAFT_170518: hypothetical protein [K13356; EC 1.2.1.84]
LOTGIDRAFT_214222: hypothetical protein [K13356; EC 1.2.1.84]
LOTGIDRAFT_231588: hypothetical protein [K00869; EC 2.7.1.36]
LOTGIDRAFT_179274: hypothetical protein [K13273; EC 2.7.4.2]
LOTGIDRAFT_134376: hypothetical protein [K00830; EC 2.6.1.44, 2.6.1.45, 2.6.1.51]
LOTGIDRAFT_120886: hypothetical protein [K00272; EC 1.4.3.1]
LOTGIDRAFT_166093: hypothetical protein [K00272; EC 1.4.3.1]
LOTGIDRAFT_208961: hypothetical protein [K00031; EC 1.1.1.42]
LOTGIDRAFT_220933: hypothetical protein [K00031; EC 1.1.1.42]
LOTGIDRAFT_223340: hypothetical protein [K00306; EC 1.5.3.1, 1.5.3.7]
LOTGIDRAFT_222853: hypothetical protein [K01640; EC 4.1.3.4]
LOTGIDRAFT_110617: hypothetical protein [K11517; EC 1.1.3.15]
LOTGIDRAFT_236064: hypothetical protein [K03781; EC 1.11.1.6]
LOTGIDRAFT_169267: hypothetical protein [K11187; EC 1.11.1.24]
LOTGIDRAFT_233896: hypothetical protein [K11187; EC 1.11.1.24]
LOTGIDRAFT_101611: hypothetical protein [K04565; EC 1.15.1.1]
LOTGIDRAFT_105793: hypothetical protein [K04565; EC 1.15.1.1]
LOTGIDRAFT_126999: hypothetical protein [K04565; EC 1.15.1.1]
LOTGIDRAFT_210191: hypothetical protein [K04565; EC 1.15.1.1]
LOTGIDRAFT_78111: hypothetical protein [K04565; EC 1.15.1.1]
LOTGIDRAFT_210661: hypothetical protein [K04564; EC 1.15.1.1]
LOTGIDRAFT_150310: hypothetical protein [K13279; EC 1.11.1.24]
LOTGIDRAFT_108316: hypothetical protein [K13299; EC 2.5.1.18]
LOTGIDRAFT_131803: hypothetical protein [K00106; EC 1.17.1.4, 1.17.3.2]
LOTGIDRAFT_142910: hypothetical protein [K00106; EC 1.17.1.4, 1.17.3.2]
LOTGIDRAFT_160669: hypothetical protein [K00106; EC 1.17.1.4, 1.17.3.2]
LOTGIDRAFT_221063: hypothetical protein [K00106; EC 1.17.1.4, 1.17.3.2]
LOTGIDRAFT_226623: hypothetical protein [K00106; EC 1.17.1.4, 1.17.3.2]
LOTGIDRAFT_231915: hypothetical protein [K00106; EC 1.17.1.4, 1.17.3.2]
LOTGIDRAFT_211528: hypothetical protein [K11147; EC 1.1.-.-]
